Organism: Cytobacillus praedii. Proteins placed by automatic annotation (unreviewed entries).

Sub-pathway: protein N(6)-(lipoyl)lysine from lipoate
Step 1 of 2: lipoate--protein ligase (EC 6.3.1.20). Genes: E0Y62_06670 (A0A4R1AY60)
  L-lysyl-[lipoyl-carrier protein] + (R)-lipoate + ATP = N(6)-[(R)-lipoyl]-L-lysyl-[lipoyl-carrier protein] + AMP + diphosphate + H(+) [RHEA:49288]

Pathway: protein lipoylation via exogenous pathway (protein modification) in Cytobacillus praedii.
